Organism: Caballeronia terrestris. Proteins placed by automatic annotation (unreviewed entries).

Member: acyl phosphate:glycerol-3-phosphate acyltransferase (EC 2.3.1.275). Genes: plsY (AWB67_04206, A0A158JS96)
  an acyl phosphate + sn-glycerol 3-phosphate = a 1-acyl-sn-glycero-3-phosphate + phosphate [RHEA:34075]
Member: phosphate acyltransferase (EC 2.3.1.274). Genes: plsX (AWB67_01603, A0A158HAD4)
  a fatty acyl-[ACP] + phosphate = an acyl phosphate + holo-[ACP] [RHEA:42292]

Pathway: phospholipid metabolism (lipid metabolism) in Caballeronia terrestris.
